Organism: Medicago truncatula
Source: MapMan bin assignment (PLAZA 5.0)

Genes assigned to this bin (2):
- Medtr5g021800
- Medtr7g076940

MapMan bin: Protein biosynthesis > ribosome biogenesis > large ribosomal subunit (LSU) > LSU proteome > component RPL8
Identifier: 17.1.2.1.7
Parent bin: Protein biosynthesis > ribosome biogenesis > large ribosomal subunit (LSU) > LSU proteome
